A KEGG organism pathway
Organism: Neorhizobium sp. SOG26 (Prokaryotes > Bacteria > Alphaproteobacteria > Neorhizobium)
Projected from a reference pathway through KEGG orthologs, so not all of it need apply to this organism.

[Reactions]
* 3-Cresol => 2,3-Dihydroxytoluene. 3-Cresol + Oxygen + NADPH + H+ <=> 2,3-Dihydroxytoluene + NADP+ + H2O (R03566, EC 1.14.13.7). Catalysed by phenol 2-monooxygenase (NADPH): CYG48_19515.
* 3-Chloro-2-methyldienelactone => 3-Chloro-2-methylmaleylacetate. 3-Chloro-2-methyldienelactone + H2O <=> 3-Chloro-2-methylmaleylacetate (R09220, EC 3.1.1.45). Catalysed by carboxymethylenebutenolidase: CYG48_01550.
* 2-Chloro-5-methyl-cis-dienelactone => 2-Chloro-5-methylmaleylacetate. 2-Chloro-5-methyl-cis-dienelactone + H2O <=> 2-Chloro-5-methylmaleylacetate (R09222, EC 3.1.1.45). Catalysed by carboxymethylenebutenolidase: CYG48_01550.

This pathway is Toluene degradation - Neorhizobium sp. SOG26.
KEGG pathway neo00623
Class: Metabolism > Xenobiotics biodegradation and metabolism
